# Sulfur relay system - Corynebacterium gottingense
KEGG pathway cgoi04122
Organism: Corynebacterium gottingense (Prokaryotes > Bacteria > Actinomycetota > Corynebacterium)
Genes are placed on KEGG's reference pathway by orthology. The organism may not use every step.
Only part of this genome's gene assignments is listed here.
Class: Genetic Information Processing > Folding, sorting and degradation

[Interactions and regulation (reference wiring, genes placed by orthology)]
* nifS/iscS activates sseA1/sseA2.
* nifS/iscS activates moeZ1/moeZ2.

[Genes]
* mnmA (CGOTT_05010): tRNA-specific 2-thiouridylase MnmA [K00566; EC 2.8.1.13]
* sseA1 (CGOTT_02480): Putative thiosulfate sulfurtransferase SseA [K01011; EC 2.8.1.1, 2.8.1.2]
* sseA2 (CGOTT_10400): 3-mercaptopyruvate sulfurtransferase [K01011; EC 2.8.1.1, 2.8.1.2]
* thiS (CGOTT_02720): sulfur carrier protein [K03154]
* moaE (CGOTT_04790): Molybdopterin synthase catalytic subunit [K03635; EC 2.8.1.12]
* moaC2 (CGOTT_04830): Cyclic pyranopterin monophosphate synthase accessory protein 2 [K03637; EC 4.6.1.17]
* moaA (CGOTT_04840): Cyclic pyranopterin monophosphate synthase [K03639; EC 4.1.99.22]
* nifS (CGOTT_00225): Cysteine desulfurase [K04487; EC 2.8.1.7]
* iscS (CGOTT_04970): Cysteine desulfurase [K04487; EC 2.8.1.7]
* moeZ1 (CGOTT_02710): putative adenylyltransferase\/sulfurtransferase MoeZ [K21147; EC 2.7.7.80, 2.7.7.-, 2.8.1.11, 2.8.1.-]
* moeZ2 (CGOTT_04785): putative adenylyltransferase\/sulfurtransferase MoeZ [K21147; EC 2.7.7.80, 2.7.7.-, 2.8.1.11, 2.8.1.-]
